Biotin metabolism in Psychrobacter glaciei
Subsystem of Psychrobacter_glaciei_S33_bc28_testmultiplegenomes (TheMEMOLab/SalmonMicrobialGenomeAtlas_SMGA), a genome-scale metabolic model of Psychrobacter glaciei. It holds 5 reactions and 4 genes.
The model file names no subsystems; reactions are grouped by the subsystem or pathway that their identifiers have in BiGG, VMH, KEGG or MetaCyc, so a group may be only a fragment of its pathway.

1. biotin CoA ligase AMP forming, EC 6.2.1.11, 6.3.4.10, 6.3.4.11
   ATP + Biotin -> Diphosphate + Biotinyl 5 AMP  (cytosol)
   Genes: Psychrobacter_glaciei_S33_bc28__testmultiplegenomes.RAST.CDS.2175

2. Biotinyl 5 AMP apo carboxylase ligase AMP forming, EC 6.3.4.10, 6.3.4.11, 6.3.4.15
   Biotinyl 5 AMP + Apocarboxylase (Lys residue) <-> H+ + AMP + Holocarboxylase (biotin covalent bound to Lys residue of apoC)  (cytosol)
   Genes: Psychrobacter_glaciei_S33_bc28__testmultiplegenomes.RAST.CDS.2175

3. 6 Carboxyhexanoyl CoA L alanine C carboxyhexanoyltransferase decarboxylating, EC 2.3.1.47
   H+ + L-Alanine + Pimeloyl-CoA -> CO2 + Coenzyme A + 8-Amino-7-oxononanoate  (cytosol)
   Genes: Psychrobacter_glaciei_S33_bc28__testmultiplegenomes.RAST.CDS.1713

4. S Adenosyl L methionine 8 amino 7 oxononanoate aminotransferase, EC 2.6.1.62
   S-Adenosyl-L-methionine + 8-Amino-7-oxononanoate <-> S-Adenosyl-4-methylthio-2-oxobutanoate + 7,8-Diaminononanoate  (cytosol)
   Genes: Psychrobacter_glaciei_S33_bc28__testmultiplegenomes.RAST.CDS.2195

5. 7 8 Diaminononanoate carbon dioxide cyclo ligase, EC 6.3.3.3
   ATP + CO2 + 7,8-Diaminononanoate -> 3 H+ + ADP + Phosphate + Dethiobiotin  (cytosol)
   Genes: Psychrobacter_glaciei_S33_bc28__testmultiplegenomes.RAST.CDS.2196

Genes: Psychrobacter_glaciei_S33_bc28__testmultiplegenomes.RAST.CDS.2175, Psychrobacter_glaciei_S33_bc28__testmultiplegenomes.RAST.CDS.2196, Psychrobacter_glaciei_S33_bc28__testmultiplegenomes.RAST.CDS.1713, Psychrobacter_glaciei_S33_bc28__testmultiplegenomes.RAST.CDS.2195